Cysteine Metabolism in Porphyrobacter dokdonensis DSW 74
Subsystem of EMBL GEMs Porphyrobacter dokdonensis DSW 74, a genome-scale metabolic model of Porphyrobacter dokdonensis DSW 74. It holds 13 reactions and 22 genes.
The model file names no subsystems; reactions are grouped by the subsystem or pathway that their identifiers have in BiGG, VMH, KEGG or MetaCyc, so a group may be only a fragment of its pathway.

1. Alanyl aminopeptidase (cys-gly) (AMPTASECG), EC 3.4.13.18
   Cys-Gly + H2O → L-Cysteine + Glycine  (cytosol)
   Genes: WP_068861933.1 or WP_068862608.1 or WP_068864271.1 or WP_068865681.1

2. Cysteine synthase  Thiosulfate (AHSERL4), EC 2.5.1.47, 2.5.1.49, 4.2.99.8
   O-Acetyl-L-serine + Reduced thioredoxin + Thiosulfate ⇌ Acetate + L-Cysteine + H+ + Sulfite + Oxidized thioredoxin  (cytosol)
   Genes: WP_068862428.1

3. Cysteine Desulfhydrase (CYSDS), EC 4.4.1.8
   L-Cysteine + H2O → Hydrogen sulfide + Ammonium + Pyruvate  (cytosol)
   Genes: WP_068862210.1 or WP_084440116.1

4. Cysteine synthase (CYSS), EC 2.5.1.65
   O-Acetyl-L-serine + Hydrogen sulfide → Acetate + L-Cysteine + H+  (cytosol)
   Genes: WP_068862428.1 or WP_068865692.1

5. Cysteine desulfurase (CYSDSF)
   L-Cysteine → L-Alanine + Sulfur  (cytosol)
   Genes: WP_068862608.1

6. Cysteine synthase (CYSS_2), EC 2.5.1.47, 2.5.1.65
   O-Acetyl-L-serine + Hydrogen sulfide → Acetate + L-Cysteine  (cytosol)
   Genes: WP_068862428.1

7. Sulfate adenyltransferase (SADT2), EC 2.7.7.4
   ATP + GTP + H2O + Sulfate → Adenosine 5'-phosphosulfate + GDP + Phosphate + Diphosphate  (cytosol)
   Genes: WP_068862132.1 or (WP_068863865.1 and WP_068863867.1) or (WP_068863867.1 and WP_068865888.1)

8. Adenylyl-sulfate kinase (ADSK), EC 2.7.1.25
   Adenosine 5'-phosphosulfate + ATP → ADP + H+ + 3'-Phosphoadenylyl sulfate  (cytosol)
   Genes: WP_068863851.1

9. Phosphoadenylyl-sulfate reductase (thioredoxin) (PAPSR), EC 1.8.4.8
   3'-Phosphoadenylyl sulfate + Reduced thioredoxin → 2 H+ + Adenosine 3',5'-bisphosphate + Sulfite + Oxidized thioredoxin  (cytosol)
   Genes: WP_068862083.1 or WP_068865716.1

10. 3',5'-bisphosphate nucleotidase (BPNT), EC 3.1.3.7
   H2O + Adenosine 3',5'-bisphosphate → AMP + Phosphate  (cytosol)
   Genes: WP_068863863.1 or WP_068863970.1 or WP_068864393.1

11. Phosphoadenylyl-sulfate reductase (glutaredoxin) (PAPSR2), EC 1.8.4.8
   Glutaredoxin (reduced) + 3'-Phosphoadenylyl sulfate → Glutaredoxin (oxidized) + 2 H+ + Adenosine 3',5'-bisphosphate + Sulfite  (cytosol)
   Genes: WP_068862352.1 or WP_068865422.1

12. Serine O-acetyltransferase (SERAT), EC 2.3.1.30
   Acetyl-CoA + L-Serine ⇌ O-Acetyl-L-serine + CoA  (cytosol)
   Genes: WP_068861940.1

13. O-acetyl-L-serine sulfhydrylase (SLCYSS), EC 2.5.1.47
   O-Acetyl-L-serine + Thiosulfate → Acetate + S-Sulfo-L-cysteine  (cytosol)
   Genes: WP_068862428.1 or WP_068863361.1